Pathway: Nicotinate and nicotinamide metabolism - Thermobacillus composti
KEGG pathway tco00760
Organism: Thermobacillus composti (Prokaryotes > Bacteria > Bacilli > Thermobacillus)
Projected from a reference pathway through KEGG orthologs, so not all of it need apply to this organism.
Class: Metabolism > Metabolism of cofactors and vitamins

[NAD biosynthesis, aspartate => quinolinate => NAD (module M00115, partly present)]
Step 1: L-Aspartate => Iminoaspartate. L-Aspartate + Oxygen <=> Iminoaspartate + Hydrogen peroxide (R00481, EC 1.4.3.16). Catalysed by L-aspartate oxidase: Theco_3680.
Step 2: Iminoaspartate => Quinolinate. Reaction R04292. No gene is listed for this step.
Step 3: Quinolinate => Nicotinate D-ribonucleotide. Nicotinate D-ribonucleotide + Diphosphate + CO2 <=> Quinolinate + 5-Phospho-alpha-D-ribose 1-diphosphate (R03348, EC 2.4.2.19). Catalysed by nicotinate-nucleotide pyrophosphorylase (carboxylating): Theco_3679.
Step 4: Nicotinate D-ribonucleotide <=> Deamino-NAD+. ATP + Nicotinate D-ribonucleotide <=> Diphosphate + Deamino-NAD+ (R03005, EC 2.7.7.18). Catalysed by nicotinate-nucleotide adenylyltransferase: Theco_2427.
Step 5: Deamino-NAD+ => NAD+. ATP + Deamino-NAD+ + Ammonia <=> AMP + Diphosphate + NAD+ (R00189, EC 6.3.1.5). Catalysed by NAD+ synthase: Theco_2986.

[Further reactions]
* Nicotinate D-ribonucleotide <=> Nicotinate. Nicotinate D-ribonucleotide + Diphosphate + ADP + Orthophosphate <=> Nicotinate + 5-Phospho-alpha-D-ribose 1-diphosphate + ATP + H2O + H+ (R01724, EC 6.3.4.21). Catalysed by nicotinate phosphoribosyltransferase: Theco_2390.
* Nicotinate D-ribonucleotide => Nicotinate D-ribonucleoside. Nicotinate D-ribonucleotide + H2O <=> Nicotinate D-ribonucleoside + Orthophosphate (R03346, EC 3.1.3.5). Catalysed by 5'-nucleotidase / UDP-sugar diphosphatase: Theco_3574.
* Nicotinate D-ribonucleoside <=> Nicotinate. Nicotinate D-ribonucleoside + Orthophosphate <=> Nicotinate + alpha-D-Ribose 1-phosphate + H+ (R02295, EC 2.4.2.1). Catalysed by purine-nucleoside phosphorylase: Theco_1937.
* Nicotinamide D-ribonucleotide <=> NAD+. ATP + Nicotinamide D-ribonucleotide <=> Diphosphate + NAD+ (R00137, EC 2.7.7.18). Catalysed by nicotinate-nucleotide adenylyltransferase: Theco_2427.
* NAD+ => NADP+. ATP + NAD+ <=> ADP + NADP+ (R00104, EC 2.7.1.23). Catalysed by NAD+ kinase: Theco_0573.
* NAD+ => Nicotinamide. NAD+ + Histone N6-acetyl-L-lysine + H2O <=> Nicotinamide + Histone-L-lysine + O-Acetyl-ADP-ribose + H+ (R10633, EC 2.3.1.286). Catalysed by NAD-dependent protein deacetylase/lipoamidase: Theco_0727, Theco_0732.
* NAD+ => Nicotinamide. NAD+ + Protein N6-acetyl-L-lysine + H2O <=> Nicotinamide + Protein lysine + O-Acetyl-ADP-ribose + H+ (R10634, EC 2.3.1.286). Catalysed by NAD-dependent protein deacetylase/lipoamidase: Theco_0727, Theco_0732.
* Nicotinamide D-ribonucleotide => Nicotinamide-beta-riboside. Nicotinamide D-ribonucleotide + H2O <=> Nicotinamide-beta-riboside + Orthophosphate (R02323, EC 3.1.3.5). Catalysed by 5'-nucleotidase / UDP-sugar diphosphatase: Theco_3574.
* Nicotinamide-beta-riboside <=> Nicotinamide. Nicotinamide-beta-riboside + Orthophosphate <=> Nicotinamide + alpha-D-Ribose 1-phosphate (R02294, EC 2.4.2.1). Catalysed by purine-nucleoside phosphorylase: Theco_1937.

[Other genes on the map]
* Theco_3681: quinolinate synthetase complex,
